UDP-N-acetyl-alpha-D-glucosamine biosynthesis in Thermomonas fusca

Class: Nucleotide-sugar biosynthesis. Proteins placed by automatic annotation (unreviewed entries).

Sub-pathway: UDP-N-acetyl-alpha-D-glucosamine from N-acetyl-alpha-D-glucosamine 1-phosphate
Step 1 of 1: UDP-N-acetylglucosamine diphosphorylase (EC 2.7.7.23); glucosamine-1-phosphate N-acetyltransferase (EC 2.3.1.157). Genes: glmU (E5S66_12410, A0A5R9PCQ9)
  N-acetyl-alpha-D-glucosamine 1-phosphate + UTP + H(+) = UDP-N-acetyl-alpha-D-glucosamine + diphosphate [RHEA:13509]
  alpha-D-glucosamine 1-phosphate + acetyl-CoA = N-acetyl-alpha-D-glucosamine 1-phosphate + CoA + H(+) [RHEA:13725]
